EMBL GEMs Flavobacterium enshiense DK69: Exchange and demand reactions
Organism: Flavobacterium enshiense DK69
128 reactions.

Boundary reactions, extracellular space, both ways: (S)-Propane-1,2-diol; D-Glucose; H2O; H+; 2-Oxobutanoate; 2-Phosphoglycolate; L-Leucine; L-alanine-D-glutamate-meso-2,6-diaminoheptanedioate; 4-Hydroxybenzaldehyde; 4-Hydroxy-benzyl alcohol; 4-Hydroxybenzoate; Chloride; 5-Methylthio-D-ribose; 4-Aminobutanoate; Acetaldehyde; Acetate; Choline; Phosphate; Adenosine; Inosine; Ammonium; L-Malate; D-Alanyl-D-alanine; L-Asparagine; L-Cysteine; L-Glutamine; L-Arginine; Allantoin; Cys-Gly; N-Acetyl-D-glucosamine(anhydrous)N-Acetylmuramic acid; Fe3+; L-Lysine; Ornithine; L-Aspartate; Arsenite; Arsenate; Potassium; Methanol; Butyrate (n-C4:0); Benzoate; Calcium; Choline sulfate; Citrate; Magnesium; Mn2+; Co2+; Zinc; Succinate; Formate; Oxalate; CO2; Cu2+; Cu+; O2; L-Glutamate; Cytidine; Deoxyadenosine; Deoxyinosine; Deoxycytidine; Deoxyguanosine; Deoxyuridine; Phosphoethanolamine KDO(2)-lipid (A); D-Galacturonate; Hexadecanoate (n-C16:0); Ethanolamine; Ethanesulfonate; Ethanol; H2; Formaldehyde; Fe2+; Fumarate; Sn-Glycero-3-phosphoethanolamine; Galactitol; Reduced glutathione; D-Gluconate; D-Glucuronate; Glycerol; Guanosine; Oxidized glutathione; Hydrogen peroxide; Guanine; Hydrogen sulfide; 4-Hydroxyphenylacetate; Hypoxanthine; Isobutyrate; L-Isoleucine; Myo-Inositol; KDO(2)-lipid IV(A); L-alanine-D-glutamate; Mannotetraose; Melibiose; Molybdate; Undecaprenyl diphosphate; Methanesulfonate; Nitrogen; NMN; Nitrite; N Ribosylnicotinamide C11H15N2O5; Nitrate; Nitric oxide; Uridine; Undecaprenyl diphosphate galactose-rhamnose-mannose-abequose-acetyl; Phenylacetic acid; Propionate (n-C3:0); 1-Propanol; Putrescine; Pyruvate; Sulfate; L-Valine; Raffinose; Spermidine; Urea; Sulfite; Sulfur; Sucrose; D-tartrate; Thymidine; Toluene; Thiosulfate; Tetradecenoate (n-C14:1); Undecaprenyl phosphate; Xanthosine.
Boundary reactions, cytosol, leaves the system: P-Cresol; 5'-deoxyribose; Heme O; Lipoate (protein bound); Molybdate; Siroheme.